Pathway: Tryptophan metabolism - Asparagus officinalis (garden asparagus)
KEGG pathway aof00380
Organism: Asparagus officinalis (garden asparagus) (Eukaryotes > Plants > Monocots > Asparagus family)
Genes are placed on KEGG's reference pathway by orthology. The organism may not use every step.
Only part of this genome's gene assignments is listed here.
Class: Metabolism > Amino acid metabolism

## Melatonin biosynthesis, plants, tryptophan => serotonin => melatonin (module M00936, partly present)
(1) L-Tryptophan => Tryptamine. L-Tryptophan <=> Tryptamine + CO2 (R00685, EC 4.1.1.105, 4.1.1.28). Catalysed by aromatic-L-amino-acid/L-tryptophan decarboxylase: 109840915, 109844790, 109849678.
(2) Tryptamine => Serotonin. Reaction R12659.
(3) Serotonin => N-Acetylserotonin. Acetyl-CoA + Serotonin <=> CoA + N-Acetylserotonin (R02911, EC 2.3.1.87). Catalysed by aralkylamine N-acetyltransferase: 109822178.
(4) N-Acetylserotonin => Melatonin. S-Adenosyl-L-methionine + N-Acetylserotonin <=> S-Adenosyl-L-homocysteine + Melatonin (R03130, EC 2.1.1.4). Catalysed by caffeic acid 3-O-methyltransferase / acetylserotonin O-methyltransferase / flavone 3'-O-methyltransferase: 109820654, 109821887, 109822249, 109837170, 109837171, 109838501.

## Further reactions
  5-Hydroxy-L-tryptophan => Serotonin. 5-Hydroxy-L-tryptophan <=> Serotonin + CO2 (R02701, EC 4.1.1.28). Catalysed by aromatic-L-amino-acid/L-tryptophan decarboxylase: 109840915, 109844790, 109849678.
  3-Hydroxyanthranilate => Cinnavalininate. 2 3-Hydroxyanthranilate + 4 Oxygen <=> Cinnavalininate + 2 Superoxide + 2 Hydrogen peroxide + 2 H+ (R02670, EC 1.11.1.6). Catalysed by catalase: 109824991, 109837240, 109847389.
  Indole-3-acetaldehyde => Indole-3-acetate. Indole-3-acetaldehyde + NAD+ + H2O <=> Indole-3-acetate + NADH + H+ (R02678, EC 1.2.1.3). Catalysed by aldehyde dehydrogenase (NAD+): 109823674, 109830308, 109830441, 109839548, 109839572, 109840303, 109840712; aldehyde dehydrogenase family 7 member A1: 109845011.
  Indolepyruvate => Indole-3-acetate. Indolepyruvate + NADPH + H+ + Oxygen <=> Indole-3-acetate + NADP+ + H2O + CO2 (R10181, EC 1.14.13.168). Catalysed by indole-3-pyruvate monooxygenase: 109822844, 109822939, 109824141, 109824205, 109824207, 109825694, 109835264, 109835702, 109836466, 109836467, 109836470, 109841643, 109847117, 109850493.
  Indolepyruvate => L-Tryptophan. L-Methionine + Indolepyruvate <=> 4-Methylthio-2-oxobutanoic acid + L-Tryptophan (R12055, EC 2.6.1.-). Catalysed by aromatic aminotransferase: 109826129, 109835886.
  (Indol-3-yl)acetamide => Indole-3-acetate. (Indol-3-yl)acetamide + H2O <=> Indole-3-acetate + Ammonia (R03096, EC 3.5.1.4). Catalysed by amidase: 109826950, 109849382.
  L-Tryptophan => Indolepyruvate. L-Tryptophan + Pyruvate <=> Indolepyruvate + L-Alanine (R10180, EC 2.6.1.99). Catalysed by L-tryptophan---pyruvate aminotransferase: 109828906, 109844997, 109845497, 109845735.
  2-Oxoadipate => Glutaryl-CoA. 2-Oxoadipate + CoA + NAD+ <=> Glutaryl-CoA + CO2 + NADH + H+ (R01933, EC 1.2.1.-). Catalysed by dihydrolipoyl dehydrogenase: 109822343, 109831458, 109848592; 2-oxoglutarate dehydrogenase E2 component (dihydrolipoamide succinyltransferase): 109825699, 109830642, 109837346.
  Crotonoyl-CoA => (S)-3-Hydroxybutanoyl-CoA. (S)-3-Hydroxybutanoyl-CoA <=> Crotonoyl-CoA + H2O (R03026, EC 4.2.1.17). Catalysed by enoyl-CoA hydratase: 109850576.
  Acetoacetyl-CoA => Acetyl-CoA. 2 Acetyl-CoA <=> CoA + Acetoacetyl-CoA (R00238, EC 2.3.1.9). Catalysed by acetyl-CoA C-acetyltransferase: 109824143, 109844209.
  5-Hydroxykynurenine => 5-Hydroxykynurenamine. 5-Hydroxykynurenamine + CO2 <=> 5-Hydroxykynurenine (R04909, EC 4.1.1.28). Catalysed by aromatic-L-amino-acid/L-tryptophan decarboxylase: 109840915, 109844790, 109849678.
  5-Hydroxyindoleacetaldehyde => 5-Hydroxyindoleacetate. 5-Hydroxyindoleacetaldehyde + NAD+ + H2O <=> 5-Hydroxyindoleacetate + H+ + NADH (R04903, EC 1.2.1.3). Catalysed by aldehyde dehydrogenase (NAD+): 109823674, 109830308, 109830441, 109839548, 109839572, 109840303, 109840712; aldehyde dehydrogenase family 7 member A1: 109845011.
